# Two-component system - Halopseudomonas sp. SMJS2
KEGG pathway hasm02020
Organism: Halopseudomonas sp. SMJS2 (Prokaryotes > Bacteria > other Gammaproteobacteria > Halopseudomonas)
Projected from a reference pathway through KEGG orthologs, so not all of it need apply to this organism.
Class: Environmental Information Processing > Signal transduction

Interactions and regulation (reference wiring, genes placed by orthology):
QAO71_00315 [tctD] induces expression of QAO71_00335 [tctA] and QAO71_00325 [tctC].
ntrC induces expression of glnA/QAO71_15440 [glnA]/QAO71_15450 [glnA].
QAO71_04600 [pilS] activates the complex of QAO71_04595 [pilR] + QAO71_03155 [rpoN] by phosphorylation.
The complex of QAO71_04595 [pilR] + QAO71_03155 [rpoN] induces expression of QAO71_13060 [pilA].
The complex of QAO71_00870 [pilJ]/QAO71_17750 [pilJ] + QAO71_00880 [chpA] + QAO71_00865 [pilI]/QAO71_17745 [pilI] activates pilG/QAO71_17740 [pilG] and pilH/QAO71_17465 [pilH] by phosphorylation.
The complex of QAO71_10245 [cheA] + QAO71_00505 [aer]/QAO71_05140 [mcp]/QAO71_12410 [mcp] + QAO71_10215 [cheW]/QAO71_10220 [cheW] activates QAO71_10255 [cheY] and QAO71_10240 [cheB] by phosphorylation.
QAO71_10240 [cheB] inhibits QAO71_00505 [aer]/QAO71_05140 [mcp]/QAO71_12410 [mcp] by demethylation.
QAO71_05655 [cheR] activates QAO71_00505 [aer]/QAO71_05140 [mcp]/QAO71_12410 [mcp] by methylation.
QAO71_00880 [chpA] activates QAO71_00885 [chpB] by phosphorylation.
QAO71_00885 [chpB] inhibits QAO71_00870 [pilJ]/QAO71_17750 [pilJ] by demethylation.
QAO71_00875 [pilK]/QAO71_17755 [pilK] activates QAO71_00870 [pilJ]/QAO71_17750 [pilJ] by methylation.
QAO71_03155 [rpoN] induces expression of QAO71_11180 [flrB].
QAO71_11180 [flrB] activates QAO71_11175 [flrC] by phosphorylation.
QAO71_13855 [regA] induces expression of petA, QAO71_13365 [CYTB], QAO71_13360 [CYC1], ccoN, ccoO and ccoP.
flgM inhibits QAO71_10260 [fliA].

Genes:
phoB (QAO71_16305): (GenBank) phosphate regulon transcriptional regulator PhoB [K07657]
QAO71_14185: winged helix-turn-helix domain-containing protein [K07660]
ompR (QAO71_00900): (GenBank) two-component system response regulator OmpR [K07659]
QAO71_09915: response regulator transcription factor [K07661]
QAO71_07300: multidrug efflux RND transporter permease subunit [K07788]
QAO71_11215: flagellin [K02406]
QAO71_10260: RNA polymerase sigma factor FliA [K02405]
motA (QAO71_04945): (GenBank) flagellar motor stator protein MotA [K02556]
QAO71_10235: flagellar motor protein [K02556]
QAO71_00315: response regulator [K07774]
QAO71_00335: tripartite tricarboxylate transporter permease [K07793]
QAO71_00325: tripartite tricarboxylate transporter substrate binding protein [K07795]
dnaA (QAO71_00005): (GenBank) chromosomal replication initiator protein DnaA [K02313]
QAO71_15235: LytTR family DNA-binding domain-containing protein [K08083]
uvrY (QAO71_07825): (GenBank) UvrY/SirA/GacA family response regulator transcription factor [K07689]
csrA (QAO71_05580): (GenBank) carbon storage regulator CsrA [K03563]
csrA (QAO71_17945): (GenBank) carbon storage regulator CsrA [K03563]
QAO71_00510: Flp family type IVb pilin [K02651]
cpaB (QAO71_00515): (GenBank) Flp pilus assembly protein CpaB [K02279]
QAO71_00520: type II and III secretion system protein family protein [K02280]
QAO71_00535: type II secretion system F family protein [K12510]
QAO71_00540: type II secretion system F family protein [K12511]
QAO71_00545: tetratricopeptide repeat protein [K27079]
QAO71_00460: pilus assembly protein TadG-related protein [K27080]
QAO71_04000: [protein-PII] uridylyltransferase [K00990; EC 2.7.7.59]
ntrC (QAO71_00930): (GenBank) nitrogen regulation protein NR(I) [K07712]
glnA (QAO71_00980): (GenBank) glutamate--ammonia ligase [K01915; EC 6.3.1.2]
QAO71_15440: glutamine synthetase family protein [K01915; EC 6.3.1.2]
QAO71_15450: glutamine synthetase family protein [K01915; EC 6.3.1.2]
QAO71_02235: sigma-54 dependent transcriptional regulator [K07713]
QAO71_02205: acetyl-CoA C-acetyltransferase [K00626; EC 2.3.1.9]
QAO71_13710: acetyl-CoA C-acyltransferase [K00626; EC 2.3.1.9]
QAO71_16620: sigma-54 dependent transcriptional regulator [K10126]
QAO71_04600: ATP-binding protein [K02668; EC 2.7.13.3]
QAO71_04595: sigma-54 dependent transcriptional regulator [K02667]
QAO71_03155: RNA polymerase factor sigma-54 [K03092]
QAO71_13060: pilin [K02650]
QAO71_05655: protein-glutamate O-methyltransferase CheR [K00575; EC 2.1.1.80]
QAO71_05140: methyl-accepting chemotaxis protein [K03406]
QAO71_12410: methyl-accepting chemotaxis protein [K03406]
QAO71_00505: PAS domain-containing methyl-accepting chemotaxis protein [K03776]
QAO71_10215: chemotaxis protein CheW [K03408]
QAO71_10220: chemotaxis protein CheW [K03408]
QAO71_10245: chemotaxis protein CheA [K03407; EC 2.7.13.3]
QAO71_10255: chemotaxis response regulator CheY [K03413]
QAO71_10240: chemotaxis response regulator protein-glutamate methylesterase [K03412; EC 3.1.1.61, 3.5.1.44]
QAO71_00875: CheR family methyltransferase [K02661]
QAO71_17755: CheR family methyltransferase [K02661]
QAO71_00870: methyl-accepting chemotaxis protein [K02660]
QAO71_17750: methyl-accepting chemotaxis protein [K02660]
QAO71_00865: chemotaxis protein CheW [K02659]
QAO71_17745: chemotaxis protein CheW [K02659]
QAO71_00880: Hpt domain-containing protein [K06596]
pilG (QAO71_00855): (GenBank) twitching motility response regulator PilG [K02657]
QAO71_17740: response regulator [K02657]
pilH (QAO71_00860): (GenBank) twitching motility response regulator PilH [K02658]
QAO71_17465: response regulator [K02658]
QAO71_00885: chemotaxis protein CheB [K06597]
QAO71_00890: chemotaxis protein CheW [K06598]
dctP (QAO71_06050): (GenBank) TRAP transporter substrate-binding protein DctP [K11688]
QAO71_09760: TRAP transporter substrate-binding protein [K11688]
dctP (QAO71_09945): (GenBank) TRAP transporter substrate-binding protein DctP [K11688]
QAO71_15375: TRAP transporter substrate-binding protein [K11688]
dctP (QAO71_16625): (GenBank) C4-dicarboxylate TRAP substrate-binding protein DctP [K11688]
QAO71_06055: TRAP transporter small permease subunit [K11689]
QAO71_09755: TRAP transporter small permease [K11689]
QAO71_09950: TRAP transporter small permease [K11689]
QAO71_15370: TRAP transporter small permease [K11689]
QAO71_16630: TRAP transporter small permease [K11689]
QAO71_06060: TRAP transporter large permease subunit [K11690]
QAO71_09750: TRAP transporter large permease [K11690]
QAO71_09955: TRAP transporter large permease [K11690]
dctM (QAO71_15365): (GenBank) C4-dicarboxylate TRAP transporter large permease protein DctM [K11690]
QAO71_16635: TRAP transporter large permease [K11690]
QAO71_11180: ATP-binding protein [K10942; EC 2.7.13.3]
QAO71_11175: sigma-54 dependent transcriptional regulator [K10943]
QAO71_13855: response regulator transcription factor [K15012]
petA (QAO71_13370): (GenBank) ubiquinol-cytochrome c reductase iron-sulfur subunit [K00411; EC 7.1.1.8]
QAO71_13365: cytochrome bc complex cytochrome b subunit [K00412]
QAO71_13360: cytochrome c1 [K00413]
ccoN (QAO71_09970): (GenBank) cytochrome-c oxidase, cbb3-type subunit I [K00404; EC 7.1.1.9]
ccoO (QAO71_09975): (GenBank) cytochrome-c oxidase, cbb3-type subunit II [K00405]
ccoP (QAO71_09985): (GenBank) cytochrome-c oxidase, cbb3-type subunit III [K00406]
QAO71_04820: TolC family outer membrane protein [K12340]
wecB (QAO71_09680): (GenBank) UDP-N-acetylglucosamine 2-epimerase (non-hydrolyzing) [K01791; EC 5.1.3.14]
wecC (QAO71_09675): (GenBank) UDP-N-acetyl-D-mannosamine dehydrogenase [K02472; EC 1.1.1.336]
flgM (QAO71_05640): (GenBank) flagellar biosynthesis anti-sigma factor FlgM [K02398]
QAO71_06000: acetyl-CoA C-acyltransferase [K00632; EC 2.3.1.16]
QAO71_12525: acetyl-CoA C-acyltransferase [K00632; EC 2.3.1.16]
